MapMan bin: RNA processing > pre-RNA splicing > U2-type-intron-specific major spliceosome > U2 small nuclear ribonucleoprotein particle (snRNP) > splicing factor 3A complex > component SF3A2
Species: Physcomitrium patens
Database: MapMan bin assignment (MapMan store resource 542)
Identifier: 16.1.1.2.3.2
Parent bin: RNA processing > pre-RNA splicing > U2-type-intron-specific major spliceosome > U2 small nuclear ribonucleoprotein particle (snRNP) > splicing factor 3A complex

Genes assigned to this bin (3):
- pp3c15_8160v3.1
- pp3c4_2800v3.1
- pp3c9_13030v3.1
